A KEGG organism pathway
Organism: Hoylesella enoeca (Prokaryotes > Bacteria > Bacteroidota > Hoylesella)
The steps and any description are KEGG's general ones. This genome's genes are matched to them by orthology.

## Interactions and regulation (reference wiring, genes placed by orthology)
AS203_09225 [luxS] is linked to R-THMF (relation type not given).

## Genes
AS203_09225: S-ribosylhomocysteinase [K07173; EC 4.4.1.21]
AS203_03740: anthranilate synthase subunit II [K01658; EC 4.1.3.27]
AS203_04845: hypothetical protein [K12990; EC 2.4.1.-]
AS203_12100: long-chain fatty acid--CoA ligase [K01897; EC 6.2.1.3]
AS203_04735: long-chain fatty acid--CoA ligase [K01897; EC 6.2.1.3]
AS203_04740: long-chain fatty acid--CoA ligase [K01897; EC 6.2.1.3]
AS203_05090: Crp/Fnr family transcriptional regulator [K10914]
AS203_09305: multidrug transporter [K18139]
AS203_05855: insertase [K03217]
AS203_00225: preprotein translocase subunit SecD [K12257]
AS203_07625: preprotein translocase subunit SecG [K03075]
AS203_01165: preprotein translocase subunit SecY [K03076]
AS203_03250: preprotein translocase subunit YajC [K03210]
secA (AS203_03275): preprotein translocase subunit SecA [K03070; EC 7.4.2.8]
AS203_05990: signal recognition particle-docking protein FtsY [K03110]
AS203_09500: signal recognition particle [K03106; EC 3.6.5.4]

The pathway described above: Quorum sensing - Hoylesella enoeca
KEGG pathway peo02024
Class: Cellular Processes > Cellular community - prokaryotes
